Organism: Prunus avium
Source: SweetcherryCyc enzyme list, placed on PMN pathways by enzyme name (computationally predicted pathway/genome database)

Steps:
1. D-mannopyranose + ATP => D-mannopyranose 6-phosphate + ADP + H+ (EC 2.7.1.7)
   no enzyme is linked to this step in the database
2. D-mannopyranose 6-phosphate <=> β-D-fructofuranose 6-phosphate (EC 5.3.1.8)
   enzyme: mannose-6-phosphate isomerase, encoded by PAV_SC0001051.1_G260.1.MK, PAV_SC0001488.1_G210.1.MK

Genes (2): PAV_SC0001051.1_G260.1.MK, PAV_SC0001488.1_G210.1.MK

The pathway described above is: D-mannose degradation II

Identifier: PWY3O-1743
Synonyms: manoscat
Pathway class: D-Mannose-Degradation
Linked pathways: β-D-fructofuranose 6-phosphate -> glycolysis
Evidence in the reference record: computational
References: PMID 17248750
